# Cysteine and methionine metabolism - Aspergillus niger (black aspergilli)
KEGG pathway ang00270
Organism: Aspergillus niger (black aspergilli) (Eukaryotes > Fungi > Ascomycetes > Eurotiomycetes)
Projected from a reference pathway through KEGG orthologs, so not all of it need apply to this organism.
Only part of this genome's gene assignments is listed here.
Class: Metabolism > Amino acid metabolism

[Cysteine biosynthesis, homocysteine + serine => cysteine (module M00338, complete in this genome)]
1. L-Serine + L-Homocysteine => L-Cystathionine. L-Serine + L-Homocysteine <=> L-Cystathionine + H2O (R01290, EC 4.2.1.22). Catalysed by cystathionine beta-synthase: An05g00160.
2. L-Cystathionine <=> L-Cysteine. L-Cystathionine + H2O <=> L-Cysteine + Ammonia + 2-Oxobutanoate (R01001, EC 4.4.1.1). Catalysed by cystathionine gamma-lyase: An16g08720.

[Methionine biosynthesis, aspartate => homoserine => methionine (module M00017, partly present)]
1. L-Aspartate => 4-Phospho-L-aspartate. ATP + L-Aspartate <=> ADP + 4-Phospho-L-aspartate (R00480, EC 2.7.2.4). Catalysed by aspartate kinase: An17g02280.
2. 4-Phospho-L-aspartate => L-Aspartate 4-semialdehyde. L-Aspartate 4-semialdehyde + Orthophosphate + NADP+ <=> 4-Phospho-L-aspartate + NADPH + H+ (R02291, EC 1.2.1.11). Catalysed by aspartate-semialdehyde dehydrogenase: An11g09510.
3. L-Aspartate 4-semialdehyde <=> L-Homoserine. L-Homoserine + NAD+ <=> L-Aspartate 4-semialdehyde + NADH + H+ (R01773, EC 1.1.1.3). Catalysed by homoserine dehydrogenase: An02g07430. Alternatively: L-Homoserine + NADP+ <=> L-Aspartate 4-semialdehyde + NADPH + H+ (R01775, EC 1.1.1.3). Catalysed by homoserine dehydrogenase: An02g07430.
4. L-Homoserine <=> O-Succinyl-L-homoserine. Succinyl-CoA + L-Homoserine <=> CoA + O-Succinyl-L-homoserine (R01777, EC 2.3.1.46). Catalysed by homoserine O-acetyltransferase/O-succinyltransferase: An17g00630.
5. O-Succinyl-L-homoserine => L-Cystathionine. Reaction R03260.
6. From the product of step 3: L-Homoserine => O-Phospho-L-homoserine. ATP + L-Homoserine <=> ADP + O-Phospho-L-homoserine (R01771, EC 2.7.1.39). Catalysed by homoserine kinase: An17g02090.
7. O-Phospho-L-homoserine => L-Cystathionine. Reaction R13363.
8. L-Cystathionine => L-Homocysteine. L-Cystathionine + H2O <=> L-Homocysteine + Ammonia + Pyruvate (R01286, EC 4.4.1.13). Catalysed by cysteine-S-conjugate beta-lyase: An14g00930.
9. L-Homocysteine => L-Methionine. Reaction R00946 or R04405.

[Further reactions]
S-Adenosyl-L-methionine => S-Adenosyl-L-homocysteine. S-Adenosyl-L-methionine + DNA cytosine <=> S-Adenosyl-L-homocysteine + 5-Methylcytosine in DNA (R04858, EC 2.1.1.37). Catalysed by DNA (cytosine-5)-methyltransferase 1: An15g01770.
O-Acetyl-L-serine + Hydrogen sulfide => L-Cysteine. O-Acetyl-L-serine + Hydrogen sulfide <=> L-Cysteine + Acetate (R00897, EC 2.5.1.47). Catalysed by cysteine synthase: An02g10750; O-acetylhomoserine/O-acetylserine sulfhydrylase: An09g06710.
L-Homoserine => O-Acetyl-L-homoserine. Acetyl-CoA + L-Homoserine <=> CoA + O-Acetyl-L-homoserine (R01776, EC 2.3.1.31). Catalysed by homoserine O-acetyltransferase/O-succinyltransferase: An17g00630.
2-Oxobutanoate <=> (S)-2-Aminobutanoate. (S)-2-Aminobutanoate + 2-Oxoglutarate <=> 2-Oxobutanoate + L-Glutamate (R10991, EC 2.6.1.42). Catalysed by branched-chain amino acid aminotransferase: An04g00430, An05g01100, An12g02890.
(S)-2-Aminobutanoate => gamma-L-Glutamyl-L-2-aminobutyrate. ATP + L-Glutamate + (S)-2-Aminobutanoate <=> ADP + Orthophosphate + gamma-L-Glutamyl-L-2-aminobutyrate (R10993, EC 6.3.2.2). Catalysed by glutamate---cysteine ligase catalytic subunit: An02g09720, An08g01270.
L-Cysteine <=> Pyruvate. L-Cysteine + H2O <=> Hydrogen sulfide + Pyruvate + Ammonia (R00782, EC 4.4.1.1, 4.4.1.13). Catalysed by cystathionine gamma-lyase: An16g08720; cysteine-S-conjugate beta-lyase: An14g00930.
L-Cysteine => 3-Sulfino-L-alanine. L-Cysteine + Oxygen <=> 3-Sulfino-L-alanine (R00893, EC 1.13.11.20). Catalysed by cysteine dioxygenase: An04g07230, An18g04410.
3-Sulfino-L-alanine => 3-Sulfinylpyruvate. 3-Sulfino-L-alanine + 2-Oxoglutarate <=> 3-Sulfinylpyruvate + L-Glutamate (R02619, EC 2.6.1.1). Catalysed by aspartate aminotransferase, cytoplasmic: An09g02390, An12g07870, An16g05570; aspartate aminotransferase, mitochondrial: An04g06380.
Mercaptopyruvate => 3-Mercaptolactate. 3-Mercaptolactate + NAD+ <=> Mercaptopyruvate + NADH + H+ (R03104, EC 1.1.1.27). Catalysed by L-lactate dehydrogenase: An04g08220.
Mercaptopyruvate => Pyruvate. Mercaptopyruvate + Thioredoxin <=> Hydrogen sulfide + Pyruvate + Thioredoxin disulfide (R03105, EC 2.8.1.2). Catalysed by thiosulfate/3-mercaptopyruvate sulfurtransferase: An03g05910.
L-Cysteine <=> Mercaptopyruvate. L-Cysteine + 2-Oxoglutarate <=> Mercaptopyruvate + Glutamate (R00896, EC 2.6.1.1). Catalysed by aspartate aminotransferase, cytoplasmic: An09g02390, An12g07870, An16g05570; aspartate aminotransferase, mitochondrial: An04g06380.
L-Cysteate <=> 3-Sulfopyruvate. L-Cysteate + 2-Oxoglutarate <=> 3-Sulfopyruvate + L-Glutamate (R02433, EC 2.6.1.1). Catalysed by aspartate aminotransferase, cytoplasmic: An09g02390, An12g07870, An16g05570; aspartate aminotransferase, mitochondrial: An04g06380.
L-Cystine => Thiocysteine. L-Cystine + H2O <=> Pyruvate + Ammonia + Thiocysteine (R02408, EC 4.4.1.1, 4.4.1.13). Catalysed by cystathionine gamma-lyase: An16g08720; cysteine-S-conjugate beta-lyase: An14g00930.
L-Serine => Dehydroalanine. L-Serine <=> Dehydroalanine + H2O (R00590, EC 4.3.1.17). Catalysed by L-serine/L-threonine ammonia-lyase: An04g02220.
O-Phospho-L-serine <=> 3-Phosphonooxypyruvate. O-Phospho-L-serine + 2-Oxoglutarate <=> 3-Phosphonooxypyruvate + L-Glutamate (R04173, EC 2.6.1.52). Catalysed by phosphoserine aminotransferase: An02g00890.
3-Phosphonooxypyruvate <=> 3-Phospho-D-glycerate. 3-Phospho-D-glycerate + NAD+ <=> 3-Phosphonooxypyruvate + NADH + H+ (R01513, EC 1.1.1.95). Catalysed by D-3-phosphoglycerate dehydrogenase / 2-oxoglutarate reductase: An17g02330.
O-Phospho-L-serine => L-Cysteine. O-Phospho-L-serine + Hydrogen sulfide <=> L-Cysteine + Orthophosphate (R07274, EC 2.5.1.47). Catalysed by cysteine synthase: An02g10750.
(2R)-3-Sulfolactate <=> 3-Sulfopyruvate. (2R)-3-Sulfolactate + NAD+ <=> 3-Sulfopyruvate + NADH + H+ (R07136, EC 1.1.1.37). Catalysed by malate dehydrogenase: An07g02160, An11g07190, An15g00070.

[Other genes on the map]
An02g00030: aromatic amino acid aminotransferase I / 2-aminoadipate transaminase [K00838; EC 2.6.1.57, 2.6.1.39, 2.6.1.27, 2.6.1.5]
An02g05540: aromatic amino acid aminotransferase I / 2-aminoadipate transaminase [K00838; EC 2.6.1.57, 2.6.1.39, 2.6.1.27, 2.6.1.5]

[Modules complete in this genome]
Cysteine biosynthesis, homocysteine + serine => cysteine (M00338)
